# Protein biosynthesis > organelle machinery > plastidial ribosome > large ribosomal subunit proteome > component psRPL13

Organism: Zostera marina
Source: MapMan bin assignment (PLAZA 5.0)

Genes assigned to this bin (1):
- Zosma01g23340

Identifier: 17.7.2.1.11
Parent bin: Protein biosynthesis > organelle machinery > plastidial ribosome > large ribosomal subunit proteome
